Protein lipoylation via endogenous pathway in Mycobacterium intracellulare ATCC 13950

Class: Protein modification. Proteins placed by automatic annotation (unreviewed entries).

Sub-pathway: protein N(6)-(lipoyl)lysine from octanoyl-[acyl-carrier-protein]
Step 1 of 2: lipoyl(octanoyl) transferase (EC 2.3.1.181). Genes: lipB (OCU_22410, H8IVP2)
  octanoyl-[ACP] + L-lysyl-[protein] = N(6)-octanoyl-L-lysyl-[protein] + holo-[ACP] + H(+) [RHEA:17665]
Step 2 of 2: lipoyl synthase (EC 2.8.1.8). Genes: lipA (OCU_22400, H8IVP1)
  [[Fe-S] cluster scaffold protein carrying a second [4Fe-4S](2+) cluster] + N(6)-octanoyl-L-lysyl-[protein] + 2 oxidized [2Fe-2S]-[ferredoxin] + 2 S-adenosyl-L-methionine + 4 H(+) = [[Fe-S] cluster scaffold protein] + N(6)-[(R)-dihydrolipoyl]-L-lysyl-[protein] + 4 Fe(3+) + 2 hydrogen sulfide + 2 5'-deoxyadenosine + 2 L-methionine + 2 reduced [2Fe-2S]-[ferredoxin] [RHEA:16585]
